Arginine and proline metabolism in Prevotella ihumii Marseille P3385
Subsystem of EMBL GEMs Prevotella ihumii Marseille P3385, a genome-scale metabolic model of Prevotella ihumii Marseille P3385. It holds 4 reactions and 5 genes.
The model file names no subsystems; reactions are grouped by the subsystem or pathway that their identifiers have in BiGG, VMH, KEGG or MetaCyc, so a group may be only a fragment of its pathway.

reaction | equation | compartment | EC | gene rule | PMID
AMPTASEPG: Aminopeptidase (pro-gly) | H2O + L-Prolinylglycine => Glycine + L-Proline | cytosol | - | WP_077195224.1 or WP_077196502.1 | -
ARGDC: Arginine decarboxylase | L-Arginine + H+ => Agmatine + CO2 | cytosol | 4.1.1.19 | WP_077196986.1 | -
ARGDCpp: Arginine decarboxylase | L-Arginine + H+ => Agmatine + CO2 | periplasm | 4.1.1.19 | WP_077196986.1 | -
CBPS: Carbamoyl-phosphate synthase (glutamine-hydrolysing) | 2 ATP + L-Glutamine + H2O + Bicarbonate => 2 ADP + Carbamoyl phosphate + L-Glutamate + 2 H+ + Phosphate | cytosol | 6.3.5.5 | WP_077196546.1 or (WP_077196545.1 and WP_077196546.1) | -